A KEGG organism pathway
Organism: Pseudoblastomonas flavescens (Prokaryotes > Bacteria > Alphaproteobacteria > Pseudoblastomonas)
Projected from a reference pathway through KEGG orthologs, so not all of it need apply to this organism.

Reactions
  Homogentisate => 4-Maleylacetoacetate. Homogentisate + Oxygen <=> 4-Maleylacetoacetate (R02519, EC 1.13.11.5). Catalysed by homogentisate 1,2-dioxygenase: hmgA (QQW98_03080).
  4-Maleylacetoacetate <=> 4-Fumarylacetoacetate (R03181, EC 5.2.1.2). Catalysed by maleylacetoacetate isomerase: maiA (QQW98_07160).
  4-Fumarylacetoacetate => Fumarate + Acetoacetate. Acetoacetate + Fumarate <=> 4-Fumarylacetoacetate + H2O (R01364, EC 3.7.1.2). Catalysed by fumarylacetoacetate (FAA) hydrolase: QQW98_03075.
  Acrylamide => Acrylic acid. Acrylic acid + Ammonia <=> Acrylamide + H2O (R05551, EC 3.5.1.4). Catalysed by amidase: QQW98_09980.
  2-Phenylacetamide => Phenylacetic acid. 2-Phenylacetamide + H2O <=> Phenylacetic acid + Ammonia (R02540, EC 3.5.1.4). Catalysed by amidase: QQW98_09980.

Name of this pathway: Styrene degradation - Pseudoblastomonas flavescens
KEGG pathway aflv00643
Class: Metabolism > Xenobiotics biodegradation and metabolism
